1,3-dichlorobenzene degradation in Paragemmobacter aquarius
Subsystem of Gemmobacter-aquarius (paromita98/RECONSTRUCTION-OF-GENOME-SCALE-METABOLIC-MODEL), a genome-scale metabolic model of Paragemmobacter aquarius. It holds 4 reactions.

- H+ + O2 + NADH + Trichlorobenzene A -> NAD + 3,4,6-Trichloro-cis-1,2-dihydroxycyclohexa-3,5-diene in the cytosol. rxn04646 (EC 1.14.12.26), no gene assigned.
- H+ + O2 + NADH + Chlorobenzene -> NAD + 3-Chloro-cis-1,2-dihydroxycyclohexa-3,5-diene in the cytosol. rxn04671 (EC 1.14.12.26), no gene assigned.
- H+ + O2 + NADH + 1,3-Dichlorobenzene -> NAD + (1R,2S)-3,5-dichlorocyclohexa-3,5-diene-1,2-diol in the cytosol. RXN-9853 (EC 1.14.12.26), no gene assigned.
- H+ + O2 + NADH + o-Dichlorobenzene -> NAD + (1R,2S)-3,4-dichlorocyclohexa-3,5-diene-1,2-diol in the cytosol. RXN-9878 (EC 1.14.12.26), no gene assigned.